Lelliottia_amnigena_S32_bc32_testmultiplegenomes (TheMEMOLab/SalmonMicrobialGenomeAtlas_SMGA): Cell wall biosynthesis
Organism: Lelliottia amnigena
48 reactions and 52 genes.

- N-Acetyl-D-glucosamine(anhydrous)N-Acetylmuramyl-tripeptide + Water => L-alanine-D-glutamate-meso-2,6-diaminoheptanedioate + N-Acetyl-D-glucosamine(anhydrous)N-Acetylmuramic acid in the cytosol. N-Acetyl-D-glucosamine(anhydrous)N-Acetylmuramyl-tripeptide amidase, encoded by (Lelliottia_amnigena_S32_bc32__testmultiplegenomes.RAST.CDS.1744 or Lelliottia_amnigena_S32_bc32__testmultiplegenomes.RAST.CDS.1743 or Lelliottia_amnigena_S32_bc32__testmultiplegenomes.RAST.CDS.951) or (Lelliottia_amnigena_S32_bc32__testmultiplegenomes.RAST.CDS.2130 or Lelliottia_amnigena_S32_bc32__testmultiplegenomes.RAST.CDS.3873 or Lelliottia_amnigena_S32_bc32__testmultiplegenomes.RAST.CDS.4350 or Lelliottia_amnigena_S32_bc32__testmultiplegenomes.RAST.CDS.951).
- L-alanine-D-glutamate <=> L-alanine-L-glutamate in the cytosol. L-alanyl-gamma-glutamate epimerase (EC 5.1.1.20), encoded by Lelliottia_amnigena_S32_bc32__testmultiplegenomes.RAST.CDS.5453 or Lelliottia_amnigena_S32_bc32__testmultiplegenomes.RAST.CDS.5452 or Lelliottia_amnigena_S32_bc32__testmultiplegenomes.RAST.CDS.5451.
- applipoprotein + phosphatidylethanolamine (dihexadecanoyl, n-C16:0) <=> 2-Acyl-sn-glycero-3-phosphoethanolamine (n-C16:0) + proton + Lipoprotein in the cytosol. apolipoprotein N-acyltransferase (phosphatidylethanolamine, periplasm), encoded by Lelliottia_amnigena_S32_bc32__testmultiplegenomes.RAST.CDS.1167.
- applipoprotein + Phosphatidylglycerol (dihexadecanoyl, n-C16:0) <=> 2-Acyl-sn-glycero-3-phosphoglycerol (n-C16:0) + proton + Lipoprotein in the cytosol. apolipoprotein N-acyltransferase (phosphatidylglycerol, periplasm), encoded by Lelliottia_amnigena_S32_bc32__testmultiplegenomes.RAST.CDS.1167.
- 1,6-anhydrous-N-Acetylmuramyl-tripeptide + Water => L-alanine-D-glutamate-meso-2,6-diaminoheptanedioate + 1,6-anhydrous-N-Acetylmuramate in the cytosol. anhydrous-N-Acetylmuramyl-tripeptide amidase, encoded by (Lelliottia_amnigena_S32_bc32__testmultiplegenomes.RAST.CDS.1743 or Lelliottia_amnigena_S32_bc32__testmultiplegenomes.RAST.CDS.951 or Lelliottia_amnigena_S32_bc32__testmultiplegenomes.RAST.CDS.1744) or (Lelliottia_amnigena_S32_bc32__testmultiplegenomes.RAST.CDS.2130 or Lelliottia_amnigena_S32_bc32__testmultiplegenomes.RAST.CDS.3873 or Lelliottia_amnigena_S32_bc32__testmultiplegenomes.RAST.CDS.4350 or Lelliottia_amnigena_S32_bc32__testmultiplegenomes.RAST.CDS.951).
- 1,6-anhydrous-N-Acetylmuramate + ATP + Water => N-acetylmuramate 6-phosphate + ADP + proton in the cytosol. 1,6-anhydrous-N-Acetylmuramate kinase, encoded by Lelliottia_amnigena_S32_bc32__testmultiplegenomes.RAST.CDS.320.
- N-acetylmuramate 6-phosphate + Water => N-acetyl-D-glucosamine 6-phosphate(2-) + D-lactate in the cytosol. N-acetylmuramate 6-phosphate hydrolase (EC 4.2.1.126), encoded by Lelliottia_amnigena_S32_bc32__testmultiplegenomes.RAST.CDS.4234 or Lelliottia_amnigena_S32_bc32__testmultiplegenomes.RAST.CDS.4233.
- 1,6-anhydrous-N-Acetylmuramyl-tetrapeptide + Water => L-alanine-D-glutamate-meso-2,6-diaminoheptanedioate-D-alanine + 1,6-anhydrous-N-Acetylmuramate in the cytosol. anhydrous-N-Acetylmuramyl-tetrapeptide amidase, encoded by (Lelliottia_amnigena_S32_bc32__testmultiplegenomes.RAST.CDS.951 or Lelliottia_amnigena_S32_bc32__testmultiplegenomes.RAST.CDS.1743 or Lelliottia_amnigena_S32_bc32__testmultiplegenomes.RAST.CDS.1744) or (Lelliottia_amnigena_S32_bc32__testmultiplegenomes.RAST.CDS.4350 or Lelliottia_amnigena_S32_bc32__testmultiplegenomes.RAST.CDS.951 or Lelliottia_amnigena_S32_bc32__testmultiplegenomes.RAST.CDS.2130 or Lelliottia_amnigena_S32_bc32__testmultiplegenomes.RAST.CDS.3873).
- L-alanine-D-glutamate-meso-2,6-diaminoheptanedioate-D-alanine + ATP + UDP-N-acetylmuramate => ADP + proton + hydrogenphosphate + UDP-N-acetylmuramoyl-L-alanyl-D-gamma-glutamyl-meso-2,6-diaminopimelate-D-alanine in the cytosol. UDP-N-acetylmuramate:L-alanyl-gamma-D-glutamyl-meso-diaminopimelate-D-alanine ligase, encoded by Lelliottia_amnigena_S32_bc32__testmultiplegenomes.RAST.CDS.2051 or Lelliottia_amnigena_S32_bc32__testmultiplegenomes.RAST.CDS.2050.
- Water + UDP-N-acetylmuramoyl-L-alanyl-D-gamma-glutamyl-meso-2,6-diaminopimelate-D-alanine => D-alanine + UDP-N-acetylmuramoyl-L-alanyl-D-gamma-glutamyl-meso-2,6-diaminopimelate in the cytosol. UDP-N-acetylmuramoyl-L-alanyl-D-gamma-glutamyl-meso-2,6-diaminopimelate-D-alanine L,D-carboxypeptidase, encoded by Lelliottia_amnigena_S32_bc32__testmultiplegenomes.RAST.CDS.5166 or Lelliottia_amnigena_S32_bc32__testmultiplegenomes.RAST.CDS.5165.
- Water + two disacharide linked murein units, pentapeptide crosslinked tetrapeptide (A2pm->D-ala) (middle of chain) <=> D-alanine + two disacharide linked murein units, tetrapeptide corsslinked tetrapeptide (A2pm->D-ala) (middle of chain) in the cytosol. murein D,D-carboxypeptidase (murein5px4p) (periplasm), encoded by Lelliottia_amnigena_S32_bc32__testmultiplegenomes.RAST.CDS.1187 or Lelliottia_amnigena_S32_bc32__testmultiplegenomes.RAST.CDS.4771 or Lelliottia_amnigena_S32_bc32__testmultiplegenomes.RAST.CDS.3373 or Lelliottia_amnigena_S32_bc32__testmultiplegenomes.RAST.CDS.4772 or Lelliottia_amnigena_S32_bc32__testmultiplegenomes.RAST.CDS.3372 or Lelliottia_amnigena_S32_bc32__testmultiplegenomes.RAST.CDS.987.
- Water + two linked disacharide pentapeptide and tetrapeptide murein units (uncrosslinked, middle of chain) <=> D-alanine + two linked disacharide tetrapeptide murein units (uncrosslinked, middle of chain) in the cytosol. murein D,D-carboxypeptidase (murein5p4p) (periplasm), encoded by Lelliottia_amnigena_S32_bc32__testmultiplegenomes.RAST.CDS.3373 or Lelliottia_amnigena_S32_bc32__testmultiplegenomes.RAST.CDS.4771 or Lelliottia_amnigena_S32_bc32__testmultiplegenomes.RAST.CDS.1187 or Lelliottia_amnigena_S32_bc32__testmultiplegenomes.RAST.CDS.987 or Lelliottia_amnigena_S32_bc32__testmultiplegenomes.RAST.CDS.4772 or Lelliottia_amnigena_S32_bc32__testmultiplegenomes.RAST.CDS.3372.
- D-Alanyl-D-alanine + ATP + UDP-N-acetylmuramoyl-L-alanyl-D-gamma-glutamyl-meso-2,6-diaminopimelate => ADP + proton + hydrogenphosphate + UDP-N-acetylmuramoyl-L-alanyl-D-glutamyl-meso-2,6-diaminopimeloyl-D-alanyl-D-alanine in the cytosol. UDP-N-acetylmuramoyl-L-alanyl-D-glutamyl-meso-2,6-diaminopimeloyl-D-alanyl-D-alanine synthetase (EC 6.3.2.10), encoded by Lelliottia_amnigena_S32_bc32__testmultiplegenomes.RAST.CDS.1773.
- Undecaprenyl phosphate + UDP-N-acetylmuramoyl-L-alanyl-D-glutamyl-meso-2,6-diaminopimeloyl-D-alanyl-D-alanine => Undecaprenyl-diphospho-N-acetylmuramoyl-L-alanyl-D-glutamyl-meso-2,6-diaminopimeloyl-D-alanyl-D-alanine + UMP in the cytosol. phospho-N-acetylmuramoyl-pentapeptide-transferase (meso-2,6-diaminopimelate) (EC 2.7.8.13), encoded by Lelliottia_amnigena_S32_bc32__testmultiplegenomes.RAST.CDS.1772.
- UDP-N-acetyl-alpha-D-glucosamine(2-) + Undecaprenyl-diphospho-N-acetylmuramoyl-L-alanyl-D-glutamyl-meso-2,6-diaminopimeloyl-D-alanyl-D-alanine => proton + Undecaprenyl-diphospho-N-acetylmuramoyl-(N-acetylglucosamine)-L-ala-D-glu-meso-2,6-diaminopimeloyl-D-ala-D-ala + UDP in the cytosol. UDP-N-acetylglucosamine-N-acetylmuramyl-(pentapeptide)pyrophosphoryl-undecaprenol N-acetylglucosamine transferase (EC 2.4.1.227), encoded by Lelliottia_amnigena_S32_bc32__testmultiplegenomes.RAST.CDS.1769 or Lelliottia_amnigena_S32_bc32__testmultiplegenomes.RAST.CDS.1768.
- ATP + Ammonium + Undecaprenyl-diphospho-N-acetylmuramoyl-(N-acetylglucosamine)-L-ala-D-glu-meso-2,6-diaminopimeloyl-D-ala-D-ala => ADP + proton + hydrogenphosphate + Undecaprenyl-diphospho-N-acetylmuramoyl-(N-acetylglucosamine)-L-alanyl-D-glutaminyl-meso-2,6-diaminopimeloyl-D-alanyl-D-alanine in the cytosol. glutamine synthetase (uaagmda) (EC 6.3.1.2), encoded by Lelliottia_amnigena_S32_bc32__testmultiplegenomes.RAST.CDS.2680.
- Peptidoglycan polymer (n-1 subunits) + proton + Undecaprenyl-diphospho-N-acetylmuramoyl-(N-acetylglucosamine)-L-ala-D-glu-meso-2,6-diaminopimeloyl-D-ala-D-ala => Peptidoglycan polymer (n subunits) + Carbon dioxide + Undecaprenyl diphosphate in the cytosol. Peptidoglycan subunit synthesis, encoded by Lelliottia_amnigena_S32_bc32__testmultiplegenomes.RAST.CDS.1698 or Lelliottia_amnigena_S32_bc32__testmultiplegenomes.RAST.CDS.3132 or Lelliottia_amnigena_S32_bc32__testmultiplegenomes.RAST.CDS.1696 or Lelliottia_amnigena_S32_bc32__testmultiplegenomes.RAST.CDS.1697.
- Water + Undecaprenyl diphosphate => proton + hydrogenphosphate + Undecaprenyl phosphate in the cytosol. undecaprenyl-diphosphatase, encoded by Lelliottia_amnigena_S32_bc32__testmultiplegenomes.RAST.CDS.3529 or Lelliottia_amnigena_S32_bc32__testmultiplegenomes.RAST.CDS.3528.
- UDP-N-acetyl-alpha-D-glucosamine(2-) + Undecaprenyl phosphate => UMP + Undecaprenyl diphospho N-acetyl-glucosamine in the cytosol. UDP-N-acetylglucosamine:undecaprenylphosphate N-acetylglucosamine -1-phosphate transferase, encoded by Lelliottia_amnigena_S32_bc32__testmultiplegenomes.RAST.CDS.2834.
- UDP-N-acetyl-D-mannosaminouronate + Undecaprenyl diphospho N-acetyl-glucosamine => proton + UDP + Undecaprenyl-diphospho-N-acetylglucosamine-N-acetylmannosaminuronate in the cytosol. UDP-N-acetyl-D-mannosaminuronic acid transferase (EC 2.4.1.180), encoded by Lelliottia_amnigena_S32_bc32__testmultiplegenomes.RAST.CDS.2843.
- dTDP-4-acetamido-4,6-dideoxy-D-galactose + Undecaprenyl-diphospho-N-acetylglucosamine-N-acetylmannosaminuronate => dTDP + proton + Undecaprenyl-diphospho N-acetylglucosamine-N-acetylmannosaminuronate-N-acetamido-4,6-dideoxy-D-galactose in the cytosol. dTDP-N-4-acetamido-4,6-dideoxy-D-galactose transferase (EC 2.4.1.325), encoded by Lelliottia_amnigena_S32_bc32__testmultiplegenomes.RAST.CDS.2841.
- UDP-N-acetylmuramoyl-L-alanyl-gamma-D-glutamyl-L-lysyl-D-alanyl-D-alanine + Undecaprenyl phosphate => Undecaprenyl-diphospho-N-acetylmuramoyl-L-alanyl-gamma-D-glutamyl-L-lysyl-D-alanyl-D-alanine + UMP in the cytosol. phospho-N-acetylmuramoyl-pentapeptide-transferase (gamma-glutamate) (EC 2.7.8.13), encoded by Lelliottia_amnigena_S32_bc32__testmultiplegenomes.RAST.CDS.1772.
- Undecaprenyl-diphospho-N-acetylmuramoyl-L-alanyl-gamma-D-glutamyl-L-lysyl-D-alanyl-D-alanine + UDP-N-acetyl-alpha-D-glucosamine(2-) => proton + Undecaprenyl-diphospho-N-acetylmuramoyl-(N-acetylglucosamine)-L-alanyl-gamma-D-glutamyl-L-lysyl-D-alanyl-D-alanine + UDP in the cytosol. UDP-N-acetylglucosamine-N-acetylmuramyl-(pentapeptide)pyrophosphoryl-undecaprenol N-acetylglucosamine transferase (EC 2.4.1.227), encoded by Lelliottia_amnigena_S32_bc32__testmultiplegenomes.RAST.CDS.1769 or Lelliottia_amnigena_S32_bc32__testmultiplegenomes.RAST.CDS.1768.
- ATP + Ammonium + Undecaprenyl-diphospho-N-acetylmuramoyl-(N-acetylglucosamine)-L-alanyl-gamma-D-glutamyl-L-lysyl-D-alanyl-D-alanine => ADP + proton + hydrogenphosphate + Undecaprenyl-diphospho-N-acetylmuramoyl-(N-acetylglucosamine)-L-alanyl-D-isoglutaminyl-L-lysyl-D-alanyl-D-alanine in the cytosol. glutamine synthetase (uaaGgla) (EC 6.3.1.2, 6.3.5.-), encoded by Lelliottia_amnigena_S32_bc32__testmultiplegenomes.RAST.CDS.2680.
- Acetyl-CoA + D-Glucosamine 1-phosphate => N-Acetyl-D-glucosamine 1-phosphate + Coenzyme A + proton in the cytosol. glucosamine-1-phosphate N-acetyltransferase (EC 2.3.1.157, 2.3.1.4), encoded by Lelliottia_amnigena_S32_bc32__testmultiplegenomes.RAST.CDS.2632 and Lelliottia_amnigena_S32_bc32__testmultiplegenomes.RAST.CDS.2632.
- ATP + Ammonium + Undecaprenyl-diphospho-N-acetylmuramoyl-(N-acetylglucosamine)-L-alanyl-D-glutamyl-L-lysyl-D-alanyl-D-alanine => ADP + proton + hydrogenphosphate + Undecaprenyl-diphospho-N-acetylmuramoyl-(N-acetylglucosamine)-L-alanyl-D-glutaminyl-L-lysyl-D-alanyl-D-alanine in the cytosol. glutamine synthetase (uaaAgld) (EC 6.3.1.2), encoded by Lelliottia_amnigena_S32_bc32__testmultiplegenomes.RAST.CDS.2680.
- Glycerol 3-phosphate + fa6coa,Iso-C16:0 CoA Isohexadecanoyl-CoA <=> 1-hexadecanoyl-sn-glycerol 3-phosphate + Coenzyme A in the cytosol. Hexadecanoyl(palmitoyl)-glycerol-3-phosphate O-acyltransferase, encoded by Lelliottia_amnigena_S32_bc32__testmultiplegenomes.RAST.CDS.2267 or Lelliottia_amnigena_S32_bc32__testmultiplegenomes.RAST.CDS.2266.
- Water + three disacharide linked murein units (tetrapeptide crosslinked tetrapeptide (A2pm->D-ala) & tetrapeptide corsslinked tetrapepti... <Preview truncated at 128 characters> <=> three disacharide linked murein units (tetrapeptide crosslinked tetrapeptide (A2pm->D-ala), one uncrosslinked tetrapaptide) (mid... <Preview truncated at 128 characters> in the cytosol. murein D,D-endopeptidase (murein4px4px4p) (periplasm), encoded by Lelliottia_amnigena_S32_bc32__testmultiplegenomes.RAST.CDS.3373 or Lelliottia_amnigena_S32_bc32__testmultiplegenomes.RAST.CDS.4771 or Lelliottia_amnigena_S32_bc32__testmultiplegenomes.RAST.CDS.1187 or Lelliottia_amnigena_S32_bc32__testmultiplegenomes.RAST.CDS.987 or Lelliottia_amnigena_S32_bc32__testmultiplegenomes.RAST.CDS.3372 or Lelliottia_amnigena_S32_bc32__testmultiplegenomes.RAST.CDS.4772.
- D-Glucosamine 1-phosphate <=> D-Glucosamine 6-phosphate in the cytosol. phosphoglucosamine mutase (EC 5.4.2.10), encoded by Lelliottia_amnigena_S32_bc32__testmultiplegenomes.RAST.CDS.3380.
- Glycerol 3-phosphate + Stearoyl-CoA (n-C18:0CoA) => 1-octadecanoyl-sn-glycerol 3-phosphate + Coenzyme A in the cytosol. Stearoyl-glycerol-3-phosphate O-acyltransferase, encoded by Lelliottia_amnigena_S32_bc32__testmultiplegenomes.RAST.CDS.2267 or Lelliottia_amnigena_S32_bc32__testmultiplegenomes.RAST.CDS.2266.
- Glycerol 3-phosphate + Tetradecanoyl-CoA (n-C14:0CoA) <=> 1-tetradecanoyl-sn-glycerol 3-phosphate + Coenzyme A in the cytosol. Tetradecanoyl-CoA(myristoyl)-glycerol-3-phosphate O-acyltransferase, encoded by Lelliottia_amnigena_S32_bc32__testmultiplegenomes.RAST.CDS.2267 or Lelliottia_amnigena_S32_bc32__testmultiplegenomes.RAST.CDS.2266.
- dTDP-4-dehydro-6-deoxy-alpha-D-glucose(2-) + L-glutamate => 2-Oxoglutarate + dTDP-4-amino-4,6-dideoxy-D-galactose in the cytosol. dTDP-4-amino-4,6-dideoxy-D-glucose transaminase (EC 2.6.1.59), encoded by Lelliottia_amnigena_S32_bc32__testmultiplegenomes.RAST.CDS.2839.
- Acetyl-CoA + dTDP-4-amino-4,6-dideoxy-D-galactose => Coenzyme A + dTDP-4-acetamido-4,6-dideoxy-D-galactose + proton in the cytosol. dTDP-4-amino-4,6-dideoxy-D-glucose acetyltransferase (EC 2.3.1.210), encoded by Lelliottia_amnigena_S32_bc32__testmultiplegenomes.RAST.CDS.2838.
- dTDP-4-dehydro-6-deoxy-alpha-D-glucose(2-) => dTDP-4-dehydro-6-deoxy-L-mannose(2-) in the cytosol. DTDP-4-Dehydrorhamnose 3, 5-Epimerase (EC 5.1.3.13), encoded by Lelliottia_amnigena_S32_bc32__testmultiplegenomes.RAST.CDS.4743.
- GDP-L-rhamnose + Nicotinamide adenine dinucleotide phosphate <=> GDP-4-oxo-L-rhamnose + proton + Nicotinamide adenine dinucleotide phosphate - reduced in the cytosol. dTDP-6-deoxy-L-mannose:NADP+ 4-oxidoreductase, encoded by Lelliottia_amnigena_S32_bc32__testmultiplegenomes.RAST.CDS.4741.
- Myristoyllipoteichoic acid (n=24), linked, unsubstituted + 24 UDP-N-acetyl-alpha-D-glucosamine(2-) <=> 24 proton + Myristoyllipoteichoic acid (n=24), linked, N-acetyl-D-glucosamine + 24 UDP in the cytosol. myristoyl-lipoteichoic acid synthesis (n=24), linked, N-acetylglucosamine substituted, encoded by Lelliottia_amnigena_S32_bc32__testmultiplegenomes.RAST.CDS.2834.
- Palmitoyllipoteichoic acid (n=24), linked, unsubstituted + 24 UDP-N-acetyl-alpha-D-glucosamine(2-) <=> 24 proton + Palmitoyllipoteichoic acid (n=24), linked, N-acetyl-D-glucosamine + 24 UDP in the cytosol. palmitoyl-lipoteichoic acid synthesis (n=24), linked, N-acetylglucosamine substituted, encoded by Lelliottia_amnigena_S32_bc32__testmultiplegenomes.RAST.CDS.2834.
- Stearoyllipoteichoic acid (n=24), linked, unsubstituted + 24 UDP-N-acetyl-alpha-D-glucosamine(2-) <=> 24 proton + Stearoyllipoteichoic acid (n=24), linked, N-acetyl-D-glucosamine + 24 UDP in the cytosol. stearoyl-lipoteichoic acid synthesis (n=24), linked, N-acetylglucosamine substituted, encoded by Lelliottia_amnigena_S32_bc32__testmultiplegenomes.RAST.CDS.2834.
- Anteisopentadecanoyllipoteichoic acid (n=24), linked, unsubstituted + 24 UDP-N-acetyl-alpha-D-glucosamine(2-) <=> Anteisopentadecanoyllipoteichoic acid (n=24), linked, N-acetyl-D-glucosamine + 24 proton + 24 UDP in the cytosol. anteisopentadecanoyl-lipoteichoic acid synthesis (n=24), linked, N-acetylglucosamine substituted, encoded by Lelliottia_amnigena_S32_bc32__testmultiplegenomes.RAST.CDS.2834.
- Isotetradecanoyllipoteichoic acid (n=24), linked, unsubstituted + 24 UDP-N-acetyl-alpha-D-glucosamine(2-) <=> 24 proton + Isotetradecanoyllipoteichoic acid (n=24), linked, N-acetyl-D-glucosamine + 24 UDP in the cytosol. isotetradecanoyl-lipoteichoic acid synthesis (n=24), linked, N-acetylglucosamine substituted, encoded by Lelliottia_amnigena_S32_bc32__testmultiplegenomes.RAST.CDS.2834.
- Isopentadecanoyllipoteichoic acid (n=24), linked, unsubstituted + 24 UDP-N-acetyl-alpha-D-glucosamine(2-) <=> 24 proton + Isopentadecanoyllipoteichoic acid (n=24), linked, N-acetyl-D-glucosamine + 24 UDP in the cytosol. isopentadecanoyl-lipoteichoic acid synthesis (n=24), linked, N-acetylglucosamine substituted, encoded by Lelliottia_amnigena_S32_bc32__testmultiplegenomes.RAST.CDS.2834.
- Isohexadecanoyllipoteichoic acid (n=24), linked, unsubstituted + 24 UDP-N-acetyl-alpha-D-glucosamine(2-) <=> 24 proton + Isohexadecanoyllipoteichoic acid (n=24), linked, N-acetyl-D-glucosamine + 24 UDP in the cytosol. isohexadecanoyl-lipoteichoic acid synthesis (n=24), linked, N-acetylglucosamine substituted, encoded by Lelliottia_amnigena_S32_bc32__testmultiplegenomes.RAST.CDS.2834.
- D-Alanyl-D-alanine + ATP + UDP-N-acetylmuramoyl-L-alanyl-gamma-D-glutamyl-L-lysine <=> ADP + proton + hydrogenphosphate + UDP-N-acetylmuramoyl-L-alanyl-gamma-D-glutamyl-L-lysyl-D-alanyl-D-alanine in the cytosol. UDP-N-acetylmuramoyl-L-alanyl-D-glutamyl-L-lysine:alanyl-D-alanine, encoded by Lelliottia_amnigena_S32_bc32__testmultiplegenomes.RAST.CDS.1773.
- proton + Nicotinamide adenine dinucleotide phosphate - reduced + UDP-N-acetyl-3-O-(1-carboxyvinyl)-D-glucosamine => Nicotinamide adenine dinucleotide phosphate + UDP-N-acetylmuramate in the cytosol. UDP-N-acetylenolpyruvoylglucosamine reductase (EC 1.3.1.98), encoded by Lelliottia_amnigena_S32_bc32__testmultiplegenomes.RAST.CDS.2918 or Lelliottia_amnigena_S32_bc32__testmultiplegenomes.RAST.CDS.2919 or Lelliottia_amnigena_S32_bc32__testmultiplegenomes.RAST.CDS.2920.
- L-alanine + ATP + UDP-N-acetylmuramate => ADP + proton + hydrogenphosphate + UDP-N-acetylmuramoyl-L-alanine in the cytosol. UDP-N-acetylmuramoyl-L-alanine synthetase (EC 6.3.2.8), encoded by Lelliottia_amnigena_S32_bc32__testmultiplegenomes.RAST.CDS.1767.
- ATP + D-Glutamate + UDP-N-acetylmuramoyl-L-alanine => ADP + proton + hydrogenphosphate + UDP-N-acetylmuramoyl-L-alanyl-D-glutamate in the cytosol. UDP-N-acetylmuramoyl-L-alanyl-D-glutamate synthetase (EC 6.3.2.9), encoded by Lelliottia_amnigena_S32_bc32__testmultiplegenomes.RAST.CDS.1771.
- meso-2,6-Diaminoheptanedioate + ATP + UDP-N-acetylmuramoyl-L-alanyl-D-glutamate => ADP + proton + hydrogenphosphate + UDP-N-acetylmuramoyl-L-alanyl-D-gamma-glutamyl-meso-2,6-diaminopimelate in the cytosol. UDP-N-acetylmuramoyl-L-alanyl-D-glutamyl-meso-2,6-diaminopimelate synthetase (EC 6.3.2.13), encoded by Lelliottia_amnigena_S32_bc32__testmultiplegenomes.RAST.CDS.1774.
- 2-Octaprenyl-6-methoxy-1,4-benzoquinone + S-Adenosyl-L-methionine => 2-Octaprenyl-3-methyl-6-methoxy-1,4-benzoquinone + S-Adenosyl-L-homocysteine + proton in the cytosol. URFGTT (EC 2.1.1.163, 2.1.1.201), encoded by Lelliottia_amnigena_S32_bc32__testmultiplegenomes.RAST.CDS.2891.

Genes: Lelliottia_amnigena_S32_bc32__testmultiplegenomes.RAST.CDS.2841, Lelliottia_amnigena_S32_bc32__testmultiplegenomes.RAST.CDS.2834, Lelliottia_amnigena_S32_bc32__testmultiplegenomes.RAST.CDS.4234, Lelliottia_amnigena_S32_bc32__testmultiplegenomes.RAST.CDS.4233, Lelliottia_amnigena_S32_bc32__testmultiplegenomes.RAST.CDS.2843, Lelliottia_amnigena_S32_bc32__testmultiplegenomes.RAST.CDS.1744, Lelliottia_amnigena_S32_bc32__testmultiplegenomes.RAST.CDS.1743, Lelliottia_amnigena_S32_bc32__testmultiplegenomes.RAST.CDS.951, Lelliottia_amnigena_S32_bc32__testmultiplegenomes.RAST.CDS.2130, Lelliottia_amnigena_S32_bc32__testmultiplegenomes.RAST.CDS.3873, Lelliottia_amnigena_S32_bc32__testmultiplegenomes.RAST.CDS.4350, Lelliottia_amnigena_S32_bc32__testmultiplegenomes.RAST.CDS.5453, Lelliottia_amnigena_S32_bc32__testmultiplegenomes.RAST.CDS.5452, Lelliottia_amnigena_S32_bc32__testmultiplegenomes.RAST.CDS.5451, Lelliottia_amnigena_S32_bc32__testmultiplegenomes.RAST.CDS.1167, Lelliottia_amnigena_S32_bc32__testmultiplegenomes.RAST.CDS.320, Lelliottia_amnigena_S32_bc32__testmultiplegenomes.RAST.CDS.2632, Lelliottia_amnigena_S32_bc32__testmultiplegenomes.RAST.CDS.2680, Lelliottia_amnigena_S32_bc32__testmultiplegenomes.RAST.CDS.2267, Lelliottia_amnigena_S32_bc32__testmultiplegenomes.RAST.CDS.2266, Lelliottia_amnigena_S32_bc32__testmultiplegenomes.RAST.CDS.1187, Lelliottia_amnigena_S32_bc32__testmultiplegenomes.RAST.CDS.4771, Lelliottia_amnigena_S32_bc32__testmultiplegenomes.RAST.CDS.3373, Lelliottia_amnigena_S32_bc32__testmultiplegenomes.RAST.CDS.4772, Lelliottia_amnigena_S32_bc32__testmultiplegenomes.RAST.CDS.3372, Lelliottia_amnigena_S32_bc32__testmultiplegenomes.RAST.CDS.987, Lelliottia_amnigena_S32_bc32__testmultiplegenomes.RAST.CDS.1772, Lelliottia_amnigena_S32_bc32__testmultiplegenomes.RAST.CDS.1698, Lelliottia_amnigena_S32_bc32__testmultiplegenomes.RAST.CDS.3132, Lelliottia_amnigena_S32_bc32__testmultiplegenomes.RAST.CDS.1696, Lelliottia_amnigena_S32_bc32__testmultiplegenomes.RAST.CDS.1697, Lelliottia_amnigena_S32_bc32__testmultiplegenomes.RAST.CDS.3380, Lelliottia_amnigena_S32_bc32__testmultiplegenomes.RAST.CDS.2838, Lelliottia_amnigena_S32_bc32__testmultiplegenomes.RAST.CDS.2839, Lelliottia_amnigena_S32_bc32__testmultiplegenomes.RAST.CDS.4743, Lelliottia_amnigena_S32_bc32__testmultiplegenomes.RAST.CDS.4741, Lelliottia_amnigena_S32_bc32__testmultiplegenomes.RAST.CDS.1774, Lelliottia_amnigena_S32_bc32__testmultiplegenomes.RAST.CDS.1773, Lelliottia_amnigena_S32_bc32__testmultiplegenomes.RAST.CDS.1769, Lelliottia_amnigena_S32_bc32__testmultiplegenomes.RAST.CDS.1768, Lelliottia_amnigena_S32_bc32__testmultiplegenomes.RAST.CDS.1771, Lelliottia_amnigena_S32_bc32__testmultiplegenomes.RAST.CDS.1767, Lelliottia_amnigena_S32_bc32__testmultiplegenomes.RAST.CDS.2918, Lelliottia_amnigena_S32_bc32__testmultiplegenomes.RAST.CDS.2919, Lelliottia_amnigena_S32_bc32__testmultiplegenomes.RAST.CDS.2920, Lelliottia_amnigena_S32_bc32__testmultiplegenomes.RAST.CDS.3529, Lelliottia_amnigena_S32_bc32__testmultiplegenomes.RAST.CDS.3528, Lelliottia_amnigena_S32_bc32__testmultiplegenomes.RAST.CDS.5166, Lelliottia_amnigena_S32_bc32__testmultiplegenomes.RAST.CDS.5165, Lelliottia_amnigena_S32_bc32__testmultiplegenomes.RAST.CDS.2051, Lelliottia_amnigena_S32_bc32__testmultiplegenomes.RAST.CDS.2050, Lelliottia_amnigena_S32_bc32__testmultiplegenomes.RAST.CDS.2891